Organism: Panicum hallii ("FIL2")

Inferred computationally, by protein orthology, from the curated rice pathway; names of forms and residue numbers follow that pathway's proteins.

Steps in order:

1. Conversion of L-Val to KIV
Equation: 2OG + L-Val -> KIV + L-Glu
Location: mitochondrial matrix
Catalyst: GQ55_9G554800, branched-chain-amino-acid:2-oxoglutarate transaminase activity (EC 2.6.1.42)
Where:
  2OG = 2-oxoglutarate(2-)
  L-Val = L-valine zwitterion
  KIV = 3-methyl-2-oxobutanoate
  L-Glu = L-glutamate(1-)
Next: step 2

2. Conversion of KIV to ISB-CoA
Equation: CoA-SH + KIV + NAD+ -> CO2 + ISB-CoA + NADH
Location: mitochondrial matrix
Catalyst: 2-oxoisovalerate dehydrogenase, obsolete branched-chain alpha-keto acid dehydrogenase activity (EC 1.2.1.25)
Where:
  CoA-SH = coenzyme A(4-)
  ISB-CoA = isobutyryl-CoA(4-)
  2-oxoisovalerate dehydrogenase = complex of GQ55_3G048600, GQ55_2G037000
Next: step 3

3. Conversion of ISB-CoA to MACR-CoA
Equation: FAD + ISB-CoA -> FADH2 + MACR-CoA
Location: mitochondrial matrix
Catalyst: GQ55_3G097200, 3-methylbutanoyl-CoA dehydrogenase activity (EC 1.3.8.4)
Where:
  MACR-CoA = methacrylyl-CoA(4-)
Next: step 4

4. Conversion of MACR-CoA to 3-hydroxy-isobutyryl-CoA
Equation: H2O + MACR-CoA -> 3-hydroxy-isobutyryl-CoA
Location: mitochondrial matrix
Catalyst: GQ55_1G323800, enoyl-CoA hydratase activity (EC 4.2.1.17)
Where:
  3-hydroxy-isobutyryl-CoA = 3-hydroxy-2-methylpropanoyl-CoA
Next: step 5

5. Conversion of 3-hydroxy-isobutyryl-CoA to 3-hydroxy-isobutyrate
Equation: H2O + 3-hydroxy-isobutyryl-CoA -> 3-hydroxy-isobutyrate + CoA-SH
Location: mitochondrial matrix
Catalyst: GQ55_9G406800, 3-hydroxyisobutyryl-CoA hydrolase activity (EC 3.1.2.4)
Where:
  3-hydroxy-isobutyrate = 3-hydroxyisobutyric acid
Next: step 6

6. Conversion of 3-hydroxy-isobutyrate to methylmalonate-semialdehyde
Equation: 3-hydroxy-isobutyrate + NAD+ -> NADH + methylmalonate-semialdehyde
Location: mitochondrial matrix
Catalyst: GQ55_4G046300 [mitochondrial inner membrane], 3-hydroxyisobutyrate dehydrogenase activity (EC 1.1.1.31)
Where:
  methylmalonate-semialdehyde = (S)-methylmalonate semialdehyde
Next: step 7

7. Conversion of methylmalonate-semialdehyde to Propionyl-CoA
Equation: methylmalonate-semialdehyde + CoA-SH + NAD+ -> PROP-CoA + CO2 + NADH
Location: mitochondrial matrix
Catalyst: GQ55_2G056000, methylmalonate-semialdehyde dehydrogenase (acylating, NAD+) activity (EC 1.2.1.27)
Where:
  PROP-CoA = propionyl-CoA(4-)

Genes (8): GQ55_1G323800, GQ55_2G037000, GQ55_2G056000, GQ55_3G048600, GQ55_3G097200, GQ55_4G046300, GQ55_9G406800, GQ55_9G554800

Pathway: Valine degradation
Plant Reactome R-PHA-1119479; GO: L-valine catabolic process (GO:0006574)

Part of: Amino acid catabolism